2070688.3 (emmamglass/ProbioticsAndWomensHealth): Exchange and demand reactions
Organism: Rubneribacter badeniensis
47 reactions.

Boundary reactions, extracellular, both ways: Nicotinamide; Mg; Nitrate; L-Leucine; BIOT; L-Tyrosine; Thiamin; Sulfate; K+; L-Methionine; Na+; PAN; Cl-; Mn2+; Ca2+; Deoxycytidine; Co2+; L-Glutamate; Citrulline; Adenosine; L-Tryptophan; L-Histidine; L-Phenylalanine; Fe2+; Riboflavin; L-Proline; Phosphate; L-Valine; Pyridoxol; H2O; Nitrite; Folate; H+; D-mannose-6-phosphate; L-Alanine; L-Arginine; L-Asparagine; L-Aspartate; L-Cysteine; L-Glutamine; Glycine; L-Isoleucine; L-Lysine; L-Serine; L-Threonine; D-Glucose.
Boundary reactions, cytosol, leaves the system: Biomass.